Organism: Barrientosiimonas endolithica NBRC 110608, genome GCF_030296655.1 (Actinomycetota); 4 of 5 orthologous groups of one pathway present.

- XapA, Purine nucleoside phosphorylase (COG0005; EC 2.4.2.1): QUE40_RS12695 (WP_289231196.1, 278 aa), QUE40_RS14625 (WP_289231407.1, 282 aa)
  (1) a purine D-ribonucleoside + phosphate = a purine nucleobase + alpha-D-ribose 1-phosphate. (2) a purine 2'-deoxy-D-ribonucleoside + phosphate = a purine nucleobase + 2-deoxy-alpha-D-ribose 1-phosphate
- Apt, Adenine/guanine phosphoribosyltransferases (COG0503; EC 2.4.2.7): QUE40_RS08230 (WP_142005230.1, 176 aa)
  AMP + diphosphate = 5-phospho-alpha-D-ribose 1-diphosphate + adenine
- HptA, Hypoxanthine-guanine phosphoribosyltransferase (COG0634; EC 2.4.2.8): QUE40_RS01435 (WP_142004099.1, 183 aa)
  IMP + diphosphate = hypoxanthine + 5-phospho-alpha-D-ribose 1-diphosphate
- Hpt1, Hypoxanthine phosphoribosyltransferase (COG2236; EC  2.4.2.8;EC 2.4.2.22): QUE40_RS13785 (WP_142006315.1, 161 aa)
  IMP + diphosphate = hypoxanthine + 5-phospho-alpha-D-ribose 1-diphosphate; XMP + diphosphate = xanthine + 5-phospho-alpha-D-ribose 1-diphosphate
Not found in this genome: DeoD (COG0813)

Pathway or system: Purine salvage.
